NAD de novo biosynthesis I (from aspartate)

Organism: Solanum melongena
Source: EggplantCyc enzyme list, placed on PMN pathways by enzyme name (computationally predicted pathway/genome database)

Reactions in order:
1. L-aspartate + dioxygen => H+ + 2-iminosuccinate + hydrogen peroxide (EC 1.4.3.16; L-ASPARTATE-OXID-RXN)
   enzyme: L-aspartate oxidase, encoded by SME2.5_05710.1_G00001.1
2. 2-iminosuccinate + glycerone phosphate => quinolinate + 2 H2O + phosphate (EC 2.5.1.72; QUINOLINATE-SYNTHA-RXN)
   enzyme: quinolinate synthase, encoded by SME2.5_01216.1_G00020.1
3. 5-phospho-α-D-ribose 1-diphosphate + quinolinate + 2 H+ => β-nicotinate D-ribonucleotide + diphosphate + CO2 (EC 2.4.2.19; QUINOPRIBOTRANS-RXN)
   enzyme: quinolinate phosphoribosyltransferase (decarboxylating), encoded by SME2.5_02495.1_G00008.1, SME2.5_00569.1_G00010.1, SME2.5_00700.1_G00010.1
4. β-nicotinate D-ribonucleotide + ATP + H+ => nicotinate adenine dinucleotide + diphosphate (EC 2.7.7.18; NICONUCADENYLYLTRAN-RXN)
   enzyme: nicotinate-mononucleotide adenylyltransferase, encoded by SME2.5_09212.1_G00003.1
5. ammonium + ATP + nicotinate adenine dinucleotide => H+ + AMP + diphosphate + NAD+ (EC 6.3.1.5; NAD-SYNTH-NH3-RXN)
   no enzyme is linked to this step in the database
6. ATP + nicotinate adenine dinucleotide + L-glutamine + H2O => H+ + L-glutamate + AMP + diphosphate + NAD+ (EC 6.3.5.1; NAD-SYNTH-GLN-RXN)
   enzyme: NAD+ synthetase, glutamine dependent, encoded by SME2.5_00805.1_G00009.1, SME2.5_00956.1_G00007.1
   follows step 4

Genes (8): SME2.5_05710.1_G00001.1, SME2.5_01216.1_G00020.1, SME2.5_02495.1_G00008.1, SME2.5_00569.1_G00010.1, SME2.5_00700.1_G00010.1, SME2.5_09212.1_G00003.1, SME2.5_00805.1_G00009.1, SME2.5_00956.1_G00007.1

Identifier: PYRIDNUCSYN-PWY
Synonyms: nicotinamide adenine dinucleotide biosynthesis
Pathway class: NAD Biosynthesis
Evidence in the reference record: experimental

Summary (from the reference record of this pathway):
General background Nicotinamide adenine dinucleotide (NAD) and its phosphorylated derivative, nicotinamide adenine dinucleotide phosphate (NADP) are two of the most important coenzymes in redox reactions in the cell. Generally, NAD is involved in catabolic reactions, while NADP is involved in anabolic reactions. Because of the positive charge on the nitrogen atom in the nicotinamide ring, the oxidized forms of these compounds are often depicted as NAD+ and NADP+, respectively. Most oxidation reactions in cells are accomplished by the removal of hydrogen atoms. In reactions where NAD or NADP participate, two hydrogen atoms are typically removed from the substrate. During the reduction of NAD+ (or NADP+) the molecule acquires two electrons and one proton, while the second proton is released into the medium. Thus a typical reaction involving NAD is in the form: NAD+ + 2H -> NADH + H+ Additional roles for NAD in the cell have been suggested, including involvement in transcriptional regulation, longevity, and age-associated diseases. In yeast, it has been shown that NAD affects longevity and transcriptional silencing through the regulation of the Sir2p family of NAD-dependent deacetylases [PMID 12648681, 14724176]. NAD is synthesized via two major pathway families in both prokaryotic and eukaryotic systems; the de novo pathway, and the salvage pathway. About this pathway As a general rule, most prokaryotes utilize the aspartate de novo pathway, in which the nicotinate moiety of NAD is synthesized from aspartate [PMID 11153263], while in eukaryotes, the de novo pathway starts with tryptophan [PMID 12062417] (NAD de novo biosynthesis II (from tryptophan)). The first attempt to elucidate a procaryotic pathway to NAD was reported by Ortega and Brown in 1960 [PMID 13731310]. They implicated (incorrectly) glycerol and a dicarboxylic acid as precursors in the synthesis of the pyridine ring of NAD in E. coli. Subsequent work by Chandler et al. [PMID 4321550] established that L-aspartate is the dicarboxylic acid precursor. Suzuki et al., in 1973, established that the three carbon precursor is dihydroxyacetone phosphate (DHAP) and not glycerol [PMID 4351074]. In addition, Andreoli et al demonstrated that quinolinate was a key intermediate in this pathway [PMID 14013029]. Eventually it became clear that quinolinate is indeed a precursor, not only in this pathway, but in all known NAD biosynthetic pathways. In plants: In plants current evidence strongly supports the NAD biosynthetic route from L-aspartate. However, the finding of gene homologs encoding enzymes of the early steps in the kynurenine pathway (NAD de novo biosynthesis II (from tryptophan) in the genome sequence of rice (Oryza sativa) does not rule out this pathway in monocotyledones and remains to be further investigated [PMID 16698895] [PMID 14977569]. The genome of the dicotyledonous plant Arabidopsis thaliana contains homologs to all genes that encode enzymatic steps in the corresponding bacterial pathway (this pathway). Many of those homologous sequences are found in cDNA databases [PMID 14593172] which indicates their transcription and functional role as protein encoding genes. The first reaction is the conversion of L-aspartate to iminoaspartate catalyzed by the L-aspartate oxidase (AO). This enzyme has been partially purified from cotton [PMID 6338879]. The cDNA has also been isolated from Arabidopsis thaliana and its molecular function confirmed through functional complementation of L-aspartate oxidase deficient E. coli mutants (nadB-) [PMID 16698895]. It should be pointed out that the catalyzed reaction differs from the enzyme of the same name, assigned to EC 1.4.3.16, which deaminates L-aspartate forming oxaloacetate and NH3. Comparable to the L-aspartate oxidase of Arabidopsis thaliana the quinolinate synthase (QS) of this plant has been identified using a genomic approach. It could be demonstrated that the recombinant protein complemented quinolinate synthase deficient E. coli mutants (nadA-) as well as the embryo-lethal phenotype of the homozygous allele in Arabidopsis [PMID 16698895]. The third reaction in the early steps of NAD biosynthesis from L-aspartate is catalyzed by quinolinate phosphoribosyltransferase (QPRtase) which has been isolated and characterized from different plants [PMID 4422841] [PMID 11198422] [PMID 16698895]. The enzyme catalyzes the formation of nicotinate mononucleotide (NaMN) the first intermediate that is also a component of the NAD recycling cycle [PMID 16714307]. The activity of the last two enzymes of the pathway, nicotinic-acid mononucleotide adenylyltransferase (NaMN-AT) and NAD synthase (NAD-S) has been determined in tobacco. For Arabidopsis thaliana those enzymes have been shown to exist as homologs in the genome, each of them encoded by a single gene [PMID 16698895] [PMID 14977569] but their biochemical function remains to be confirmed.
